Primary bile acid biosynthesis in unclassified Muribaculaceae (metagenomic species pangenome msp_1839)
Subsystem of Gut microbiome atlas model msp_1839, a genome-scale metabolic model of unclassified Muribaculaceae (metagenomic species pangenome msp_1839). It holds 9 reactions.
The model file names no subsystems; reactions are grouped by the subsystem or pathway that their identifiers have in BiGG, VMH, KEGG or MetaCyc, so a group may be only a fragment of its pathway.

- H2O + Taurocholate ⇌ Taurine + Cholate in the cytosol. Taurocholate amidohydrolase (EC 3.5.1.24), no gene assigned.
- H2O + Taurochenodeoxycholate ⇌ Taurine + Chenodiol in the cytosol. chenodeoxycholoyltaurine amidohydrolase (EC 3.5.1.24, 3.5.1.74), no gene assigned.
- H2O + Glycochenodeoxycholate ⇌ Glycine + Chenodiol in the cytosol. Glycochenodeoxycholate amidohydrolase (EC 3.5.1.24), no gene assigned.
- H2O + Glycocholate ⇌ Glycine + Cholate in the cytosol. Glycocholate amidohydrolase (EC 3.5.1.24), no gene assigned.
- NAD + 7alpha-Hydroxycholesterol ⇌ NADH + H+ + 7alpha-Hydroxycholest-4-en-3-one in the cytosol. cholest-5-ene-3beta,7alpha-diol:NAD+ 3-oxidoreductase (EC 1.1.1.181), no gene assigned.
- NAD + 7alpha,25-Dihydroxycholesterol ⇌ NADH + H+ + 7alpha,25-Dihydroxy-4-cholesten-3-one in the cytosol. cholest-5-ene-3beta,7alpha,25-triol:NAD+ 3-oxidoreductase (EC 1.1.1.181), no gene assigned.
- NAD + 3beta,7alpha-Dihydroxy-5-cholestenoate ⇌ NADH + H+ + 7alpha-Hydroxy-3-oxo-4-cholestenoate in the cytosol. 3beta,7alpha-dihydroxy-5-cholestenoate:NAD+ 3-oxidoreductase (EC 1.1.1.181), no gene assigned.
- NAD + 7alpha,27-Dihydroxycholesterol ⇌ NADH + H+ + 7alpha,26-Dihydroxy-4-cholesten-3-one in the cytosol. 7alpha,27-dihydroxycholesterol:NAD+ 3-oxidoreductase (EC 1.1.1.181), no gene assigned.
- NAD + (24S)-Cholest-5-ene-3beta,7alpha,24-triol ⇌ NADH + H+ + 7alpha,24-Dihydroxy-4-cholesten-3-one in the cytosol. (24S)-cholest-5-ene-3beta,7alpha,24-triol:NAD+ 3-oxidoreductase (EC 1.1.1.181), no gene assigned.